SRR22360831_bin.6 (ParkinsonLab/Chicken_microbiome): peptidoglycan maturation (meso-diaminopimelate containing)
Organism: Candidatus Gallimonas intestinigallinarum
5 reactions and 2 genes.

- H2O + two linked disacharide pentapeptide murein units (uncrosslinked, middle of chain) <-> D-Alanine + two linked disacharide pentapeptide and tetrapeptide murein units (uncrosslinked, middle of chain) in the cytosol. murein D,D-carboxypeptidase (murein5p5p) (periplasm) (EC 3.4.16.4), encoded by k141_104934_3908_2166 or k141_16677_624_2309.
- D-Alanine + two disacharide linked murein units, tetrapeptide corsslinked tetrapeptide (A2pm->D-ala) (middle of chain) -> H2O + two disacharide linked murein units, pentapeptide crosslinked tetrapeptide (A2pm->D-ala) (middle of chain) in the cytosol. murein D,D-carboxypeptidase (murein5px4p) (periplasm) (EC 3.4.16.4), encoded by k141_104934_3908_2166 or k141_16677_624_2309.
- D-Alanine + three disacharide linked murein units (tetrapeptide crosslinked tetrapeptide (A2pm->D-ala) & tetrapeptide corsslinked tetrapeptide (A2pm->D-ala)) (middle of chain) -> H2O + three disacharide linked murein units (pentapeptide crosslinked tetrapeptide (A2pm->D-ala) tetrapeptide corsslinked tetrapeptide (A2pm->D-ala)) (middle of chain) in the cytosol. murein D,D-carboxypeptidase (murein5px4px4p) (periplasm) (EC 3.4.16.4), encoded by k141_104934_3908_2166 or k141_16677_624_2309.
- H2O + two linked disacharide pentapeptide and tetrapeptide murein units (uncrosslinked, middle of chain) <-> D-Alanine + two linked disacharide tetrapeptide murein units (uncrosslinked, middle of chain) in the cytosol. murein D,D-carboxypeptidase (murein5p4p) (periplasm) (EC 3.4.16.4), encoded by k141_104934_3908_2166 or k141_16677_624_2309.
- H2O + two linked disacharide pentapeptide and tripeptide murein units (uncrosslinked, middle of chain) <-> D-Alanine + two linked disacharide tetrapeptide and tripeptide murein units (uncrosslinked, middle of chain) in the cytosol. murein D,D-carboxypeptidase (murein5p3p) (periplasm) (EC 3.4.16.4), encoded by k141_104934_3908_2166 or k141_16677_624_2309.

Genes: k141_104934_3908_2166, k141_16677_624_2309